L-valine biosynthesis in Dethiobacter alkaliphilus AHT 1

Class: Amino-acid biosynthesis. Proteins placed by automatic annotation (unreviewed entries).

Sub-pathway: L-valine from pyruvate
Step 1 of 4: acetolactate synthase (EC 2.2.1.6). Genes: DealDRAFT_2169 (C0GI60), DealDRAFT_2170 (C0GI61)
  2 pyruvate + H(+) = (2S)-2-acetolactate + CO2 [RHEA:25249]
Step 2 of 4: ketol-acid reductoisomerase (NADP(+)) (EC 1.1.1.86); ketol-acid reductoisomerase [NAD(P)(+)] (EC 1.1.1.383). Genes: ilvC (DealDRAFT_2168, C0GI59)
  (2R)-2,3-dihydroxy-3-methylbutanoate + NADP(+) = (2S)-2-acetolactate + NADPH + H(+) [RHEA:22068]
  (2R,3R)-2,3-dihydroxy-3-methylpentanoate + NADP(+) = (S)-2-ethyl-2-hydroxy-3-oxobutanoate + NADPH + H(+) [RHEA:13493]
Step 3 of 4: dihydroxy-acid dehydratase (EC 4.2.1.9). Genes: ilvD (DealDRAFT_2171, C0GI62)
  (2R)-2,3-dihydroxy-3-methylbutanoate = 3-methyl-2-oxobutanoate + H2O [RHEA:24809]
  (2R,3R)-2,3-dihydroxy-3-methylpentanoate = (S)-3-methyl-2-oxopentanoate + H2O [RHEA:27694]
Step 4 of 4: branched-chain-amino-acid transaminase (EC 2.6.1.42). Genes: ilvE (DealDRAFT_2172, C0GI63)
  L-isoleucine + 2-oxoglutarate = (S)-3-methyl-2-oxopentanoate + L-glutamate [RHEA:24801]
  L-leucine + 2-oxoglutarate = 4-methyl-2-oxopentanoate + L-glutamate [RHEA:18321]
  L-valine + 2-oxoglutarate = 3-methyl-2-oxobutanoate + L-glutamate [RHEA:24813]
